Regulon: OPUNC06G19910 targets
Species: Oryza punctata
Database: PlantRegMap
Method: promoter scan with the factor's binding motif, no further support

Genes with the motif in their promoter (231):
EPlOPUG00000000021, EPlOPUG00000000172, EPlOPUG00000000173, EPlOPUG00000000441, EPlOPUG00000000517, EPlOPUG00000000780, EPlOPUG00000001193, EPlOPUG00000001335, EPlOPUG00000001470, EPlOPUG00000001625, EPlOPUG00000001691, EPlOPUG00000001780, EPlOPUG00000002103, EPlOPUG00000002622, EPlOPUG00000002812, EPlOPUG00000002993, EPlOPUG00000003152, EPlOPUG00000003722, EPlOPUG00000003810, EPlOPUG00000004942, OPUNC01G00890, OPUNC01G01470, OPUNC01G02950, OPUNC01G05970, OPUNC01G11070,
OPUNC01G12070, OPUNC01G12150, OPUNC01G12950, OPUNC01G13170, OPUNC01G13240, OPUNC01G13780, OPUNC01G19880, OPUNC01G20750, OPUNC01G27420, OPUNC01G28430, OPUNC01G29940, OPUNC01G30870, OPUNC01G34190, OPUNC01G37170, OPUNC01G37450, OPUNC01G38880, OPUNC01G39460, OPUNC01G39930, OPUNC01G42690, OPUNC01G43020, OPUNC02G04270, OPUNC02G06390, OPUNC02G07020, OPUNC02G07500, OPUNC02G11220,
OPUNC02G14020, OPUNC02G16440, OPUNC02G18670, OPUNC02G19560, OPUNC02G24900, OPUNC02G28820, OPUNC02G29790, OPUNC02G30750, OPUNC02G32570, OPUNC02G35530, OPUNC03G00700, OPUNC03G03630, OPUNC03G04810, OPUNC03G06210, OPUNC03G06430, OPUNC03G06450, OPUNC03G07900, OPUNC03G08360, OPUNC03G12800, OPUNC03G12950, OPUNC03G14540, OPUNC03G15400, OPUNC03G17000, OPUNC03G17740, OPUNC03G20250,
OPUNC03G20620, OPUNC03G22450, OPUNC03G24420, OPUNC03G25030, OPUNC03G30710, OPUNC03G30770, OPUNC03G31320, OPUNC03G31390, OPUNC03G34740, OPUNC03G35030, OPUNC03G37430, OPUNC04G00540, OPUNC04G00710, OPUNC04G01180, OPUNC04G02630, OPUNC04G13260, OPUNC04G13390, OPUNC04G13750, OPUNC04G14210, OPUNC04G14870, OPUNC04G18580, OPUNC04G19180, OPUNC04G19920, OPUNC04G22720, OPUNC04G22750,
OPUNC04G22820, OPUNC04G22850, OPUNC04G23670, OPUNC04G24860, OPUNC04G26990, OPUNC04G27790, OPUNC04G28130, OPUNC05G01080, OPUNC05G01370, OPUNC05G01410, OPUNC05G03330, OPUNC05G04960, OPUNC05G09050, OPUNC05G10930, OPUNC05G13080, OPUNC05G14730, OPUNC05G16440, OPUNC05G17960, OPUNC05G18570, OPUNC05G21320, OPUNC05G23380, OPUNC05G23400, OPUNC05G24030, OPUNC05G24510, OPUNC05G24630,
OPUNC06G00950, OPUNC06G01850, OPUNC06G02050, OPUNC06G03040, OPUNC06G04500, OPUNC06G10720, OPUNC06G13450, OPUNC06G13980, OPUNC06G15550, OPUNC06G16770, OPUNC06G17930, OPUNC06G17990, OPUNC06G18000, OPUNC06G21750, OPUNC06G22230, OPUNC06G24860, OPUNC07G00360, OPUNC07G00600, OPUNC07G03130, OPUNC07G04340, OPUNC07G05460, OPUNC07G11330, OPUNC07G11950, OPUNC07G13830, OPUNC07G14140,
OPUNC07G14820, OPUNC07G15270, OPUNC07G16180, OPUNC07G16330, OPUNC07G17230, OPUNC07G19980, OPUNC07G21340, OPUNC07G23380, OPUNC07G23390, OPUNC07G23500, OPUNC07G24640, OPUNC07G24940, OPUNC07G25880, OPUNC08G02280, OPUNC08G04730, OPUNC08G07170, OPUNC08G08800, OPUNC08G09970, OPUNC08G10550, OPUNC08G12530, OPUNC08G14730, OPUNC08G16770, OPUNC08G16840, OPUNC08G18550, OPUNC08G20760,
OPUNC09G03820, OPUNC09G05530, OPUNC09G07280, OPUNC09G09550, OPUNC09G09830, OPUNC09G11910, OPUNC09G12570, OPUNC09G13780, OPUNC09G14090, OPUNC09G15640, OPUNC09G17280, OPUNC09G18640, OPUNC10G01200, OPUNC10G02590, OPUNC10G04160, OPUNC10G05810, OPUNC10G08420, OPUNC10G09430, OPUNC10G10570, OPUNC10G14320, OPUNC10G14460, OPUNC10G14600, OPUNC10G15630, OPUNC10G15840, OPUNC10G17000,
OPUNC10G17520, OPUNC10G17580, OPUNC10G18190, OPUNC11G01020, OPUNC11G02710, OPUNC11G05670, OPUNC11G05890, OPUNC11G09110, OPUNC11G12940, OPUNC11G13670, OPUNC11G15680, OPUNC11G16910, OPUNC12G00020, OPUNC12G00640, OPUNC12G02390, OPUNC12G02710, OPUNC12G04600, OPUNC12G04920, OPUNC12G05030, OPUNC12G05040, OPUNC12G05200, OPUNC12G05890, OPUNC12G06570, OPUNC12G07520, OPUNC12G07880,
OPUNC12G09680, OPUNC12G10100, OPUNC12G11640, OPUNC12G15240, OPUNC12G17070, OPUNC12G18090
